L-histidine biosynthesis in Escherichia albertii

Class: Amino-acid biosynthesis. Proteins placed by automatic annotation (unreviewed entries).

Sub-pathway: L-histidine from 5-phospho-alpha-D-ribose 1-diphosphate
Step 5 of 9: imidazole glycerol-phosphate synthase (EC 4.3.2.10). Genes: hisF (A0A5P8N4W0)
  5-[(5-phospho-1-deoxy-D-ribulos-1-ylimino)methylamino]-1-(5-phospho-beta-D-ribosyl)imidazole-4-carboxamide + L-glutamine = D-erythro-1-(imidazol-4-yl)glycerol 3-phosphate + 5-amino-1-(5-phospho-beta-D-ribosyl)imidazole-4-carboxamide + L-glutamate + H(+) [RHEA:24793]
